Aminosugar metabolism in Corynebacterium striatum ATCC 6940
Subsystem of AGORA2 Corynebacterium striatum ATCC 6940, a genome-scale metabolic model of Corynebacterium striatum ATCC 6940, version 2.01. It holds 10 reactions and 10 genes.

reaction | equation | compartment | EC | gene rule | PMID
AHEXASE3: Hexosaminidase | N,N-diacetylchitobiose + H2O <-> 2 N-acetyl-D-glucosamine | cytosol | 3.2.1.52 | g.1991.peg.132 | -
CDPGHL: CDPglucose 4,6-hydro-lyase | CDPglucose -> CDP-4-dehydro-6-deoxy-D-glucose + H2O | cytosol | 4.2.1.45 | g.1991.peg.1773 | -
GF6PTA: Glutamine-Fructose-6-Phosphate Transaminase | D-Fructose 6-phosphate + L-glutamine -> D-Glucosamine 6-phosphate + L-glutamate | cytosol | 2.6.1.16 | 525268.3.89.peg | -
UAGDP: UDP-N-Acetylglucosamine Diphosphorylase | N-Acetyl-D-glucosamine 1-phosphate + H+ + UTP -> Diphosphate + UDP-N-acetyl-alpha-D-glucosamine(2-) | cytosol | 2.7.7.23 | 525268.3.1440_5_4.peg | -
UAG2E: UDP-N-acetylglucosamine 2-epimerase | UDP-N-acetyl-alpha-D-glucosamine(2-) <-> UDP-N-acetyl-D-mannosamine | cytosol | 5.1.3.14 | g.1991.peg.2296 or g.1991.peg.2337 | -
UACMAMAT: beta-1,4-N-acetylmannosaminyltransferase | UDP-N-acetyl-D-mannosamine + Undecaprenyl diphospho N-acetyl-glucosamine <-> N-Acetyl-beta-D-mannosaminyl-1,4-N-acetyl-D- glucosaminyldiphosphoundecaprenol + H+ + UDP | cytosol | 2.4.1.187 | - | -
UAG2EMA: UDP-N-acetyl-D-glucosamine 2-epimerase (Hydrolysis) | H2O + UDP-N-acetyl-alpha-D-glucosamine(2-) <-> N-acetyl-D-mannosamine + H+ + UDP | cytosol | 3.2.1.183, 5.1.3.14, 5.1.3.7 | g.1991.peg.2296 or g.1991.peg.2337 | -
UAG4E: UDP-N-Acetylglucosamine 4-Epimerase | UDP-N-acetyl-alpha-D-glucosamine(2-) <-> UDP-N-acetyl-D-galactosamine(2-) | cytosol | 5.1.3.7 | g.1991.peg.2386 | -
UAGCVT_r: UDP-N-acetylglucosamine 1-carboxyvinyltransferase (EC 2.5.1.7) | Phosphoenolpyruvate + UDP-N-acetyl-alpha-D-glucosamine(2-) <-> phosphate + UDP-N-acetyl-3-O-(1-carboxyvinyl)-D-glucosamine | cytosol | 2.5.1.7 | g.1991.peg.1136 | -
UDPGALM: UDPgalactopyranose mutase | UDP-D-galactose(2-) -> UDP-D-galacto-1,4-furanose | cytosol | 5.4.99.9 | g.1991.peg.993 or g.1991.peg.205 | -

Genes: g.1991.peg.132, g.1991.peg.1773, 525268.3.89.peg, g.1991.peg.2296, g.1991.peg.2337, g.1991.peg.2386, g.1991.peg.1136, 525268.3.1440_5_4.peg, g.1991.peg.993, g.1991.peg.205